Clusters of the STRING functional association network
Organism: Hyaloperonospora arabidopsidis Emoy2

Mixed, incl. Transcription factor RKD-like, and TBCC domain-containing protein 1: M4B2P8_HYAAE, M4B2Q9_HYAAE, M4B414_HYAAE, M4B4X4_HYAAE, M4B960_HYAAE, M4BEU7_HYAAE, M4BFY2_HYAAE, M4BP78_HYAAE, M4BR65_HYAAE, M4BXR3_HYAAE, M4C0L8_HYAAE, M4C1R4_HYAAE, M4C6R3_HYAAE
Mixed, incl. START-like domain superfamily, and Armadillo-like helical: M4B4X4_HYAAE, M4B960_HYAAE, M4BFY2_HYAAE, M4BP78_HYAAE, M4C0L8_HYAAE
Transcription factor RKD-like: M4B2P8_HYAAE, M4B2Q9_HYAAE, M4B414_HYAAE, M4BR65_HYAAE, M4BXR3_HYAAE
Mixed, incl. Guanylate-binding protein, C-terminal domain, and Post-translational protein modification: M4B2W2_HYAAE, M4BGX1_HYAAE, M4BIF7_HYAAE, M4BTA0_HYAAE, M4BVL4_HYAAE, M4C227_HYAAE, M4C5R7_HYAAE
Mixed, incl. WASH complex, and Interferon gamma signaling: M4B1N2_HYAAE, M4B1W9_HYAAE, M4BAL4_HYAAE, M4BAL5_HYAAE, M4BAL6_HYAAE, M4BB84_HYAAE, M4BB85_HYAAE, M4BD85_HYAAE, M4BJ66_HYAAE, M4BKH8_HYAAE, M4BQ48_HYAAE, M4BR77_HYAAE, M4BR78_HYAAE, M4BR79_HYAAE, M4BXN5_HYAAE, M4C0X3_HYAAE, M4C1M4_HYAAE, M4C2G9_HYAAE, M4C305_HYAAE, M4C306_HYAAE, M4C5N9_HYAAE, M4C6U7_HYAAE
Mixed, incl. WASH complex, and Midbody: M4B1W9_HYAAE, M4BAL4_HYAAE, M4BAL5_HYAAE, M4BAL6_HYAAE, M4BD85_HYAAE, M4BJ66_HYAAE, M4BKH8_HYAAE, M4BQ48_HYAAE, M4BXN5_HYAAE, M4C0X3_HYAAE, M4C1M4_HYAAE, M4C2G9_HYAAE, M4C305_HYAAE, M4C306_HYAAE, M4C5N9_HYAAE, M4C6U7_HYAAE
WASH complex, and Regulation of cytoplasmic transport: M4B1W9_HYAAE, M4BAL4_HYAAE, M4BAL5_HYAAE, M4BAL6_HYAAE, M4BJ66_HYAAE, M4BXN5_HYAAE, M4C1M4_HYAAE, M4C2G9_HYAAE, M4C305_HYAAE, M4C306_HYAAE
WASH complex: M4BJ66_HYAAE, M4BXN5_HYAAE, M4C1M4_HYAAE, M4C2G9_HYAAE, M4C306_HYAAE
Mixed, incl. Solute carrier family 35, and Profilin superfamily: M4B429_HYAAE, M4BEM2_HYAAE, M4BF16_HYAAE, M4BHH3_HYAAE, M4BLE3_HYAAE, M4BLR3_HYAAE, M4BPJ3_HYAAE, M4BPT1_HYAAE, M4BYX8_HYAAE, M4BZ38_HYAAE
Solute carrier family 35, and Protein FAM210A/B-like domain: M4B429_HYAAE, M4BEM2_HYAAE, M4BHH3_HYAAE, M4BYX8_HYAAE, M4BZ38_HYAAE
Mixed, incl. Response to cold, and CofD-like domain superfamily: M4B3R8_HYAAE, M4B911_HYAAE, M4B912_HYAAE, M4BBV0_HYAAE, M4BH71_HYAAE, M4BK95_HYAAE, M4BNZ1_HYAAE, M4BQZ5_HYAAE, M4BQZ6_HYAAE, M4BRJ9_HYAAE, M4BT15_HYAAE, M4BZ42_HYAAE, M4BZ43_HYAAE, M4C295_HYAAE, M4C2U3_HYAAE, M4C412_HYAAE, M4C6C5_HYAAE
Response to cold, and Rap/ran-GAP: M4B3R8_HYAAE, M4BBV0_HYAAE, M4BH71_HYAAE, M4BQZ5_HYAAE, M4BQZ6_HYAAE, M4BT15_HYAAE, M4C412_HYAAE
Mixed, incl. Endosome to lysosome transport, and TB2/DP1, HVA22 family: M4B911_HYAAE, M4B912_HYAAE, M4BNZ1_HYAAE, M4BRJ9_HYAAE, M4C6C5_HYAAE
Mixed, incl. 2OG-Fe(II) oxygenase superfamily, and Histone demethylation: M4B6T9_HYAAE, M4BAR5_HYAAE, M4BDW5_HYAAE, M4BH57_HYAAE, M4BH58_HYAAE, M4BH59_HYAAE, M4BH60_HYAAE, M4BYY0_HYAAE, M4BZB5_HYAAE, M4BZP2_HYAAE, M4BZY1_HYAAE, M4C072_HYAAE
2OG-Fe(II) oxygenase superfamily, and Base excision repair: M4BAR5_HYAAE, M4BDW5_HYAAE, M4BYY0_HYAAE, M4BZB5_HYAAE, M4BZP2_HYAAE, M4BZY1_HYAAE
Histone demethylation, and JmjC domain, hydroxylase: M4B6T9_HYAAE, M4BH57_HYAAE, M4BH58_HYAAE, M4BH59_HYAAE, M4BH60_HYAAE, M4C072_HYAAE
Anoctamin: M4B5K8_HYAAE, M4B6R4_HYAAE, M4B6R5_HYAAE, M4BN76_HYAAE, M4BVS5_HYAAE
Mixed, incl. GPCR-chaperone, and trans-Golgi network membrane: M4B789_HYAAE, M4BDP3_HYAAE, M4BDW7_HYAAE, M4BLT4_HYAAE, M4BM44_HYAAE, M4BMZ5_HYAAE, M4BN21_HYAAE, M4BSY6_HYAAE, M4BTV5_HYAAE, M4BX30_HYAAE, M4BX31_HYAAE, M4BXL6_HYAAE, M4BZE6_HYAAE, M4BZE7_HYAAE, M4C1G0_HYAAE, M4C6L8_HYAAE
Lung seven transmembrane receptor, and Frag1/DRAM/Sfk1: M4BDW7_HYAAE, M4BTV5_HYAAE, M4BX30_HYAAE, M4BX31_HYAAE, M4C1G0_HYAAE
Peptidase A22B, signal peptide peptidase, and Leucine rich repeat: M4B789_HYAAE, M4BDP3_HYAAE, M4BLT4_HYAAE, M4BN21_HYAAE, M4BSY6_HYAAE
Mixed, incl. Cilium movement, and Regulation of ERAD pathway: M4B5F5_HYAAE, M4B5F6_HYAAE, M4BDF5_HYAAE, M4BI60_HYAAE, M4BI61_HYAAE, M4BP44_HYAAE, M4C304_HYAAE
Lipid storage, and Protein export: M4BJ77_HYAAE, M4BW98_HYAAE, M4C312_HYAAE, M4C455_HYAAE, HaRxLL50b
Cysteine-rich secretory protein family: M4BLB8_HYAAE, M4BTI4_HYAAE, M4BTI6_HYAAE, M4C5U0_HYAAE, M4C5U1_HYAAE
Magnesium transporter NIPA: M4B5C2_HYAAE, M4B8D3_HYAAE, M4B9K8_HYAAE, M4BH96_HYAAE, M4BKD1_HYAAE, M4C5M8_HYAAE
Heat shock protein 70 family, and DnaJ domain, conserved site: M4B3N1_HYAAE, M4B406_HYAAE, M4B5G0_HYAAE, M4B5G1_HYAAE, M4B5I7_HYAAE, M4B5I8_HYAAE, M4B5J0_HYAAE, M4B5N8_HYAAE, M4B698_HYAAE, M4B6F5_HYAAE, M4B6F6_HYAAE, M4B6S6_HYAAE, M4B6U2_HYAAE, M4B7X3_HYAAE, M4B8H1_HYAAE, M4BA39_HYAAE, M4BA49_HYAAE, M4BBU8_HYAAE, M4BC37_HYAAE, M4BD87_HYAAE, M4BDU2_HYAAE, M4BDU3_HYAAE, M4BER4_HYAAE, M4BET0_HYAAE, M4BEU2_HYAAE, M4BHZ5_HYAAE, M4BI05_HYAAE, M4BJE5_HYAAE, M4BK85_HYAAE, M4BMW3_HYAAE, M4BMY3_HYAAE, M4BND0_HYAAE, M4BND2_HYAAE, M4BP57_HYAAE, M4BQJ8_HYAAE, M4BTN9_HYAAE, M4BV77_HYAAE, M4BV87_HYAAE, M4BVC9_HYAAE, M4BXV2_HYAAE, M4BY02_HYAAE, M4BZA5_HYAAE, M4C0A5_HYAAE, M4C0V6_HYAAE
Heat shock protein 70 family, and DnaJ domain, conserved site: M4B3N1_HYAAE, M4B406_HYAAE, M4B5G0_HYAAE, M4B5G1_HYAAE, M4B5I7_HYAAE, M4B5I8_HYAAE, M4B5J0_HYAAE, M4B5N8_HYAAE, M4B698_HYAAE, M4B6F5_HYAAE, M4B6F6_HYAAE, M4B6U2_HYAAE, M4B7X3_HYAAE, M4B8H1_HYAAE, M4BA39_HYAAE, M4BA49_HYAAE, M4BBU8_HYAAE, M4BC37_HYAAE, M4BD87_HYAAE, M4BDU2_HYAAE, M4BDU3_HYAAE, M4BET0_HYAAE, M4BEU2_HYAAE, M4BHZ5_HYAAE, M4BI05_HYAAE, M4BJE5_HYAAE, M4BK85_HYAAE, M4BMW3_HYAAE, M4BND0_HYAAE, M4BP57_HYAAE, M4BQJ8_HYAAE, M4BTN9_HYAAE, M4BV77_HYAAE, M4BVC9_HYAAE, M4BXV2_HYAAE, M4BY02_HYAAE, M4BZA5_HYAAE, M4C0A5_HYAAE, M4C0V6_HYAAE
Heat shock protein 70 family, and DnaJ domain, conserved site: M4B3N1_HYAAE, M4B406_HYAAE, M4B5G0_HYAAE, M4B5G1_HYAAE, M4B5I8_HYAAE, M4B5N8_HYAAE, M4B6F5_HYAAE, M4B6F6_HYAAE, M4B6U2_HYAAE, M4B8H1_HYAAE, M4BA39_HYAAE, M4BA49_HYAAE, M4BBU8_HYAAE, M4BC37_HYAAE, M4BD87_HYAAE, M4BDU2_HYAAE, M4BDU3_HYAAE, M4BET0_HYAAE, M4BEU2_HYAAE, M4BI05_HYAAE, M4BJE5_HYAAE, M4BK85_HYAAE, M4BMW3_HYAAE, M4BND0_HYAAE, M4BQJ8_HYAAE, M4BTN9_HYAAE, M4BV77_HYAAE, M4BXV2_HYAAE, M4BY02_HYAAE, M4BZA5_HYAAE, M4C0A5_HYAAE, M4C0V6_HYAAE
Heat shock protein 70 family, and DnaJ domain, conserved site: M4B3N1_HYAAE, M4B406_HYAAE, M4B5G0_HYAAE, M4B5G1_HYAAE, M4B5I8_HYAAE, M4B5N8_HYAAE, M4B6F5_HYAAE, M4B6F6_HYAAE, M4B6U2_HYAAE, M4BA39_HYAAE, M4BA49_HYAAE, M4BBU8_HYAAE, M4BD87_HYAAE, M4BDU2_HYAAE, M4BET0_HYAAE, M4BEU2_HYAAE, M4BI05_HYAAE, M4BK85_HYAAE, M4BND0_HYAAE, M4BTN9_HYAAE, M4BV77_HYAAE, M4BXV2_HYAAE, M4BY02_HYAAE, M4C0A5_HYAAE, M4C0V6_HYAAE
Uncharacterized: M4B2F2_HYAAE, M4B2H3_HYAAE, M4B8G0_HYAAE, M4BGH6_HYAAE, M4BWA7_HYAAE
Heat shock protein 70 family, and Chaperone DnaJ: M4B3N1_HYAAE, M4B406_HYAAE, M4B5G0_HYAAE, M4B5G1_HYAAE, M4B5I8_HYAAE, M4B6F5_HYAAE, M4B6F6_HYAAE, M4BA39_HYAAE, M4BDU2_HYAAE, M4BET0_HYAAE, M4BEU2_HYAAE, M4BI05_HYAAE, M4BK85_HYAAE, M4BND0_HYAAE, M4BV77_HYAAE, M4BXV2_HYAAE, M4BY02_HYAAE, M4C0A5_HYAAE
Heat shock protein 70 family, and Chaperone DnaJ: M4B3N1_HYAAE, M4B406_HYAAE, M4B5G1_HYAAE, M4B5I8_HYAAE, M4B6F5_HYAAE, M4BA39_HYAAE, M4BEU2_HYAAE, M4BK85_HYAAE, M4BND0_HYAAE, M4BV77_HYAAE, M4BXV2_HYAAE, M4C0A5_HYAAE
Heat shock protein 70 family: M4B406_HYAAE, M4B5G1_HYAAE, M4B5I8_HYAAE, M4BND0_HYAAE, M4BV77_HYAAE, M4BXV2_HYAAE
Mixed, incl. ClpA/B, conserved site 1, and Plastid stroma: M4B8H1_HYAAE, M4BC37_HYAAE, M4BDU3_HYAAE, M4BJE5_HYAAE, M4BMW3_HYAAE, M4BQJ8_HYAAE, M4BZA5_HYAAE
Mixed, incl. Hsp90 protein, and Activator of Hsp90 ATPase, Aha1: M4B1D6_HYAAE, M4B514_HYAAE, M4B908_HYAAE, M4B964_HYAAE, M4BC36_HYAAE, M4BD12_HYAAE, M4BDE7_HYAAE, M4BHV8_HYAAE, M4BJ17_HYAAE, M4BMN2_HYAAE, M4BRG2_HYAAE, M4BVF4_HYAAE, M4BVQ9_HYAAE, M4BXX9_HYAAE, M4C6L1_HYAAE, M4C6Z1_HYAAE
Mixed, incl. Hsp90 protein, and Cyclosporin A binding: M4B514_HYAAE, M4B964_HYAAE, M4BC36_HYAAE, M4BD12_HYAAE, M4BDE7_HYAAE, M4BHV8_HYAAE, M4BRG2_HYAAE, M4BVF4_HYAAE, M4BVQ9_HYAAE, M4C6L1_HYAAE
Cyclosporin A binding, and Regulation of ATP-dependent activity: M4B514_HYAAE, M4BD12_HYAAE, M4BHV8_HYAAE, M4BVF4_HYAAE, M4BVQ9_HYAAE
Reactive oxygen species metabolic process, and DJ-1/PfpI: M4B2X2_HYAAE, M4B8Z8_HYAAE, M4BB00_HYAAE, M4BB36_HYAAE, M4BDU5_HYAAE, M4BFE1_HYAAE, M4BFE2_HYAAE, M4BFG9_HYAAE, M4BJ21_HYAAE, M4C1Y6_HYAAE, M4C456_HYAAE
Reactive oxygen species metabolic process: M4BB00_HYAAE, M4BFE1_HYAAE, M4BJ21_HYAAE, M4C1Y6_HYAAE, M4C456_HYAAE
Chaperonin-mediated protein folding, and Phosducin: M4B2C8_HYAAE, M4B2C9_HYAAE, M4B3A9_HYAAE, M4B3B0_HYAAE, M4B849_HYAAE, M4B850_HYAAE, M4B879_HYAAE, M4B8K8_HYAAE, M4BAG9_HYAAE, M4BE66_HYAAE, M4BF38_HYAAE, M4BG03_HYAAE, M4BHZ0_HYAAE, M4BHZ1_HYAAE, M4BKX3_HYAAE, M4BME7_HYAAE, M4BNJ7_HYAAE, M4BRW6_HYAAE, M4BUB2_HYAAE, M4BUB3_HYAAE, M4BUC4_HYAAE, M4BYX2_HYAAE, M4C1Q2_HYAAE, M4C1Q4_HYAAE, M4C290_HYAAE, M4C571_HYAAE
Chaperonin-mediated protein folding: M4B2C8_HYAAE, M4B2C9_HYAAE, M4B3A9_HYAAE, M4B3B0_HYAAE, M4B849_HYAAE, M4B850_HYAAE, M4B879_HYAAE, M4B8K8_HYAAE, M4BE66_HYAAE, M4BF38_HYAAE, M4BG03_HYAAE, M4BHZ0_HYAAE, M4BHZ1_HYAAE, M4BME7_HYAAE, M4BRW6_HYAAE, M4BUB2_HYAAE, M4BUB3_HYAAE, M4BUC4_HYAAE, M4C1Q2_HYAAE
